Exchange and demand reactions in Microbacterium hydrocarbonoxydans SA35
Subsystem of EMBL GEMs Microbacterium hydrocarbonoxydans SA35, a genome-scale metabolic model of Microbacterium hydrocarbonoxydans SA35. It holds 151 reactions.

Boundary reactions, extracellular space, both ways: D-Glucose; H2O; 2-Dehydro-D-gluconate; H+; 2 Hydroxymethyl phenol; 2-Phosphoglycolate; 3 Hydroxyphenylacetic acid; L-Alanine; Chloride; Dextrin; Starch; L-Arabinose; L Arabinitol; Acetoacetate; N-Acetyl-D-glucosamine; Choline; Phosphate; R Acetoin; Adenosine; Inosine; Ammonium; L-Malate; D-Alanyl-D-alanine; L-Asparagine; D-Alanine; L-Glutamine; Glycine; L-Serine; L-Arginine; AMP; Cys-Gly; Maltose; Amylose (n=300 repeat units, alpha-1,4-glc); N-Acetyl-D-glucosamine(anhydrous)N-Acetylmuramic acid; D Arabinose; Fe3+; Arbutin; L-Lysine; Ornithine; Potassium; L-Proline; Beta-Alanine; Cellobiose; Methanol; Alpha Methyl D glucoside; Beta Methylglucoside; Calcium; Catechol; Citrate; Magnesium; Mn2+; Co2+; Zinc; Succinate; CMP; CO2; Cytosine; Cu2+; O2; L-Glutamate; Cytidine; Diacetyl; Deoxyadenosine; DAMP; Decanoate (n-C10:0); DCMP; Deoxycytidine; DGMP; Dihydroxyacetone; D-Serine; DTMP; D-Galacturonate; Octadecenoate (n-C18:1); Tetradecanoate (n-C14:0); Ethanolamine; Fe2+; Enterochelin; Folate; D-Fructose; Fumarate; D-Galactose; D-Galactonate; D-Glucarate; D-Glucuronate; Beta-1,3/1,4-glucan (Barley, n=6, Glc beta1->3,4 Glc); Beta-1,3/1,4-glucan (Barley, n=4, Glc beta1->3,4 Glc); Glycerol 3-phosphate; D-Glyceraldehyde; Glycine betaine; Glycogen (n=1500 repeat units) (glc alpha 1,4/6 glc); Glycerol; GMP; Guanosine; Guanine; Hydrogen sulfide; Protoheme; Hexanesulfonate; L-Histidine; 4-Hydroxyphenylacetate; Hydroquinone; Hypoxanthine; Taurine; IMP; Alpha L Arabinan; Lactose; L-Lactate; Laminaribiose; Maltoheptaose; Mannotetraose; Two linked disacharide pentapeptide murein units (uncrosslinked, middle of chain); Two disacharide linked murein units, pentapeptide crosslinked tetrapeptide (A2pm->D-ala) (middle of chain); Two disacharide linked murein units, pentapeptide corsslinked tripeptide (A2pm->A2pm) (middle of chain); Three linked disacharide pentapeptide murein units (uncrosslinked, middle of chain); Three disacharide linked murein units (pentapeptide crosslinked tetrapeptide (A2pm->D-ala) tetrapeptide corsslinked tetrapeptide (A2pm->D-ala)) (middle of chain); L-Methionine; D-Mannitol; Undecaprenyl-diphospho-N-acetylmuramoyl-(N-acetylglucosamine)-L-ala-D-glu-meso-2,6-diaminopimeloyl-D-ala-D-ala; Undecaprenyl diphosphate; Methanesulfonate; Nitrite; UMP; Nitrate; Undecaprenyl diphosphate galactose-rhamnose-mannose-abequose-acetyl; Octanoate (n-C8:0); Phenylacetic acid; (R)-Pantothenate; L-Prolinylglycine; Putrescine; Sulfate; Raffinose; Spermidine; Urea; D-Ribose; L-Rhamnose; Salicin; Shikimate; Sucrose; L-tartrate; Trehalose; Uracil; Xanthine; Xanthosine 5'-phosphate; Xanthosine; Xylan (12 backbone units, 3 glcur side chain); Xylan (4 backbone units, 1 glcur side chain); Xylan (8 backbone units, 2 glcur side chain); Xylotriose; D-Xylose; Xylobiose.

Boundary reactions, cytosol, leaves the system: 4-Hydroxy-benzyl alcohol; Siroheme.